# Glycolysis / Gluconeogenesis - Brachybacterium faecium
KEGG pathway bfa00010
Organism: Brachybacterium faecium (Prokaryotes > Bacteria > Actinomycetota > Brachybacterium)
Genes are placed on KEGG's reference pathway by orthology. The organism may not use every step.
Class: Metabolism > Carbohydrate metabolism

Glycolysis is the process of converting glucose into pyruvate and generating small amounts of ATP (energy) and NADH (reducing power). It is a central pathway that produces important precursor metabolites: six-carbon compounds of glucose-6P and fructose-6P and three-carbon compounds of glycerone-P, glyceraldehyde-3P, glycerate-3P, phosphoenolpyruvate, and pyruvate. Acetyl-CoA, another important precursor metabolite, is produced by oxidative decarboxylation of pyruvate. When the enzyme genes of this pathway are examined in completely sequenced genomes, the reaction steps of three-carbon compounds from glycerone-P to pyruvate form a conserved core module, which is found in almost all organisms and which sometimes contains operon structures in bacterial genomes. Gluconeogenesis is a synthesis pathway of glucose from noncarbohydrate precursors. It is essentially a reversal of glycolysis with minor variations of alternative paths.

## Glycolysis (Embden-Meyerhof pathway), glucose => pyruvate (module M00001, complete in this genome)
1) alpha-D-Glucose => alpha-D-Glucose 6-phosphate. ATP + alpha-D-Glucose <=> ADP + alpha-D-Glucose 6-phosphate (R01786, EC 2.7.1.2). Catalysed by glucokinase: Bfae_14240, Bfae_08320. Alternatively: Polyphosphate + alpha-D-Glucose <=> Polyphosphate + alpha-D-Glucose 6-phosphate (R02189, EC 2.7.1.63). Catalysed by polyphosphate glucokinase: Bfae_16630.
2) alpha-D-Glucose 6-phosphate <=> D-Fructose 6-phosphate (R13199, EC 5.3.1.9). Catalysed by glucose-6-phosphate isomerase: Bfae_11040.
3) D-Fructose 6-phosphate => D-Fructose 1,6-bisphosphate. ATP + D-Fructose 6-phosphate <=> ADP + D-Fructose 1,6-bisphosphate (R00756, EC 2.7.1.11). Catalysed by ATP-dependent phosphofructokinase / diphosphate-dependent phosphofructokinase: Bfae_11020.
4) D-Fructose 1,6-bisphosphate <=> Glycerone phosphate + D-Glyceraldehyde 3-phosphate (R01068, EC 4.1.2.13). Catalysed by fructose-bisphosphate aldolase, class II: Bfae_25740.
5) Glycerone phosphate <=> D-Glyceraldehyde 3-phosphate. D-Glyceraldehyde 3-phosphate <=> Glycerone phosphate (R01015, EC 5.3.1.1). Catalysed by triosephosphate isomerase (TIM): Bfae_15220.
6) D-Glyceraldehyde 3-phosphate <=> 3-Phospho-D-glyceroyl phosphate. D-Glyceraldehyde 3-phosphate + Orthophosphate + NAD+ <=> 3-Phospho-D-glyceroyl phosphate + NADH + H+ (R01061, EC 1.2.1.12). Catalysed by glyceraldehyde 3-phosphate dehydrogenase (phosphorylating): Bfae_15200.
7) 3-Phospho-D-glyceroyl phosphate <=> 3-Phospho-D-glycerate. ATP + 3-Phospho-D-glycerate <=> ADP + 3-Phospho-D-glyceroyl phosphate (R01512, EC 2.7.2.3). Catalysed by phosphoglycerate kinase: Bfae_15210.
8) 3-Phospho-D-glycerate <=> 2-Phospho-D-glycerate. 2-Phospho-D-glycerate <=> 3-Phospho-D-glycerate (R01518, EC 5.4.2.11). Catalysed by 2,3-bisphosphoglycerate-dependent phosphoglycerate mutase: Bfae_08870.
9) 2-Phospho-D-glycerate <=> Phosphoenolpyruvate. 2-Phospho-D-glycerate <=> Phosphoenolpyruvate + H2O (R00658, EC 4.2.1.11). Catalysed by enolase 1/2/3: Bfae_13450.
10) Phosphoenolpyruvate => Pyruvate. ATP + Pyruvate <=> ADP + Phosphoenolpyruvate (R00200, EC 2.7.1.40). Catalysed by pyruvate kinase: Bfae_14930.

## Pyruvate oxidation, pyruvate => acetyl-CoA (module M00307, complete in this genome)
1) Pyruvate + Thiamin diphosphate => 2-(alpha-Hydroxyethyl)thiamine diphosphate. Pyruvate + Thiamin diphosphate <=> 2-(alpha-Hydroxyethyl)thiamine diphosphate + CO2 (R00014, EC 1.2.4.1). Catalysed by pyruvate dehydrogenase E1 component: Bfae_16730, Bfae_08230.
2) 2-(alpha-Hydroxyethyl)thiamine diphosphate + Enzyme N6-(lipoyl)lysine <=> [Dihydrolipoyllysine-residue acetyltransferase] S-acetyldihydrolipoyllysine + Thiamin diphosphate (R03270, EC 1.2.4.1). Catalysed by pyruvate dehydrogenase E1 component: Bfae_16730, Bfae_08230.
3) [Dihydrolipoyllysine-residue acetyltransferase] S-acetyldihydrolipoyllysine <=> Acetyl-CoA + Enzyme N6-(dihydrolipoyl)lysine. Acetyl-CoA + Enzyme N6-(dihydrolipoyl)lysine <=> CoA + [Dihydrolipoyllysine-residue acetyltransferase] S-acetyldihydrolipoyllysine (R02569, EC 2.3.1.12). Catalysed by pyruvate dehydrogenase E2 component (dihydrolipoyllysine-residue acetyltransferase): Bfae_16440.
- Alternative to steps 1-3: Pyruvate => Acetyl-CoA. Pyruvate + CoA + NAD+ <=> Acetyl-CoA + CO2 + NADH + H+ (R00209, EC 1.2.1.104). Catalysed by pyruvate dehydrogenase E1 component: Bfae_16730, Bfae_08230; dihydrolipoyl dehydrogenase: Bfae_16430; pyruvate dehydrogenase E2 component (dihydrolipoyllysine-residue acetyltransferase): Bfae_16440.
4) Enzyme N6-(dihydrolipoyl)lysine <=> Enzyme N6-(lipoyl)lysine. Enzyme N6-(dihydrolipoyl)lysine + NAD+ <=> Enzyme N6-(lipoyl)lysine + NADH + H+ (R07618, EC 1.8.1.4). Catalysed by dihydrolipoyl dehydrogenase: Bfae_16430.

## Further reactions
- D-Fructose 1,6-bisphosphate => D-Fructose 6-phosphate. D-Fructose 1,6-bisphosphate + H2O <=> D-Fructose 6-phosphate + Orthophosphate (R00762, EC 3.1.3.11). Catalysed by fructose-1,6-bisphosphatase II: Bfae_01960.
- alpha-D-Glucose <=> beta-D-Glucose (R01602, EC 5.1.3.3). Catalysed by aldose 1-epimerase: Bfae_12920.
- beta-D-Glucose => beta-D-Glucose 6-phosphate. ATP + beta-D-Glucose <=> ADP + beta-D-Glucose 6-phosphate (R01600, EC 2.7.1.2). Catalysed by glucokinase: Bfae_14240, Bfae_08320.
- beta-D-Glucose => beta-D-Glucose 6-phosphate. Polyphosphate + beta-D-Glucose <=> Polyphosphate + beta-D-Glucose 6-phosphate (R02187, EC 2.7.1.63). Catalysed by polyphosphate glucokinase: Bfae_16630.
- alpha-D-Glucose 6-phosphate <=> beta-D-Glucose 6-phosphate (R02739, EC 5.1.3.15, 5.3.1.9). Catalysed by glucose-6-phosphate 1-epimerase: Bfae_14410; glucose-6-phosphate isomerase: Bfae_11040.
- alpha-D-Glucose 6-phosphate <=> beta-D-Fructose 6-phosphate (R02740, EC 5.3.1.9). Catalysed by glucose-6-phosphate isomerase: Bfae_11040.
- D-Fructose 6-phosphate <=> D-Fructose 1,6-bisphosphate. Diphosphate + D-Fructose 6-phosphate <=> Orthophosphate + D-Fructose 1,6-bisphosphate (R00764, EC 2.7.1.90). Catalysed by diphosphate-dependent phosphofructokinase: Bfae_19500; ATP-dependent phosphofructokinase / diphosphate-dependent phosphofructokinase: Bfae_11020.
- Acetate => Acetyl-CoA. ATP + Acetate + CoA <=> AMP + Diphosphate + Acetyl-CoA (R00235, EC 6.2.1.1). Catalysed by acetyl-CoA synthetase: Bfae_12630.
- Acetaldehyde <=> Acetate. Acetaldehyde + NAD+ + H2O <=> Acetate + NADH + H+ (R00710, EC 1.2.1.3). Catalysed by aldehyde dehydrogenase (NAD+): Bfae_02560.
- Acetaldehyde <=> Acetate. Acetaldehyde + NADP+ + H2O <=> Acetate + NADPH + H+ (R00711, EC 1.2.1.-). Catalysed by aldehyde dehydrogenase: Bfae_28630.
- Ethanol <=> Acetaldehyde. Ethanol + NADP+ <=> Acetaldehyde + NADPH + H+ (R00746, EC 1.1.1.2). Catalysed by alcohol dehydrogenase (NADP+): Bfae_18470.
- Ethanol <=> Acetaldehyde. Ethanol + NAD+ <=> Acetaldehyde + NADH + H+ (R00754, EC 1.1.1.1). Catalysed by alcohol dehydrogenase: Bfae_07850.
- D-Glucose 1-phosphate <=> alpha-D-Glucose 6-phosphate (R00959, EC 5.4.2.2). Catalysed by phosphoglucomutase: Bfae_07370.
- Salicin 6-phosphate => beta-D-Glucose 6-phosphate. Salicin 6-phosphate + H2O <=> Salicyl alcohol + beta-D-Glucose 6-phosphate (R05134, EC 3.2.1.86). Catalysed by 6-phospho-beta-glucosidase: Bfae_00830.
- Arbutin 6-phosphate => beta-D-Glucose 6-phosphate. Arbutin 6-phosphate + H2O <=> Hydroquinone + beta-D-Glucose 6-phosphate (R05133, EC 3.2.1.86). Catalysed by 6-phospho-beta-glucosidase: Bfae_00830.

## Modules complete in this genome
- Glycolysis, core module involving three-carbon compounds (M00002)
- Glycolysis (Embden-Meyerhof pathway), glucose => pyruvate (M00001)
- Pyruvate oxidation, pyruvate => acetyl-CoA (M00307)
